Vesicle trafficking > post-Golgi trafficking > clathrin coated vesicle (CCV) machinery > TPLATE cargo co-adaptor complex > component CAP1/ECA4
Zea mays, MapMan bin assignment (PLAZA 5.0)

Identifier: 22.3.1.7.6
Parent bin: Vesicle trafficking > post-Golgi trafficking > clathrin coated vesicle (CCV) machinery > TPLATE cargo co-adaptor complex

Genes assigned to this bin (2):
- LOC100279582 (putative ENTH/ANTH/VHS superfamily protein)
- LOC100382088 (putative ENTH/ANTH/VHS superfamily protein)
